Riboflavin biosynthesis in Corynebacterium lizhenjunii

Class: Cofactor biosynthesis. Proteins placed by automatic annotation (unreviewed entries).

Sub-pathway: 2-hydroxy-3-oxobutyl phosphate from D-ribulose 5-phosphate
Step 1 of 1: 3,4-dihydroxy-2-butanone-4-phosphate synthase (EC 4.1.99.12); GTP cyclohydrolase II (EC 3.5.4.25). Genes: ribBA (G7Y31_06185, A0A7T0KCE2)
  D-ribulose 5-phosphate = (2S)-2-hydroxy-3-oxobutyl phosphate + formate + H(+) [RHEA:18457]
  GTP + 4 H2O = 2,5-diamino-6-hydroxy-4-(5-phosphoribosylamino)-pyrimidine + formate + 2 phosphate + 3 H(+) [RHEA:23704]

Sub-pathway: 5-amino-6-(D-ribitylamino)uracil from GTP
Step 2 of 4: diaminohydroxyphosphoribosylaminopyrimidine deaminase (EC 3.5.4.26); 5-amino-6-(5-phosphoribosylamino)uracil reductase (EC 1.1.1.193). Genes: ribD (G7Y31_06195, A0A7T0KDD6)
  2,5-diamino-6-hydroxy-4-(5-phosphoribosylamino)-pyrimidine + H2O + H(+) = 5-amino-6-(5-phospho-D-ribosylamino)uracil + NH4(+) [RHEA:21868]
  5-amino-6-(5-phospho-D-ribitylamino)uracil + NADP(+) = 5-amino-6-(5-phospho-D-ribosylamino)uracil + NADPH + H(+) [RHEA:17845]

Sub-pathway: riboflavin from 2-hydroxy-3-oxobutyl phosphate and 5-amino-6-(D-ribitylamino)uracil
Step 1 of 2: 6,7-dimethyl-8-ribityllumazine synthase (EC 2.5.1.78). Genes: ribH (G7Y31_06180, A0A7T0KCU6)
  (2S)-2-hydroxy-3-oxobutyl phosphate + 5-amino-6-(D-ribitylamino)uracil = 6,7-dimethyl-8-(1-D-ribityl)lumazine + phosphate + 2 H2O + H(+) [RHEA:26152]
